One subsystem of AGORA2 Weissella viridescens DSM 20410, a genome-scale metabolic model of Weissella viridescens DSM 20410, version 2.01: 23 reactions and 15 genes.

1. Carbamoyl-Phosphate Synthase (Glutamine-Hydrolysing), EC 6.3.5.5
   2 ATP + L-glutamine + H2O + Bicarbonate => 2 ADP + Carbamoyl phosphate + L-glutamate + 2 H+ + phosphate  (cytosol)
   Genes: (IV50_RS02300 or IV50_RS06805) and (IV50_RS02305 or IV50_RS06810)

2. aspartate carbamoyltransferase, EC 2.1.3.2
   L-aspartate + Carbamoyl phosphate => N-Carbamoyl-L-aspartate + H+ + phosphate  (cytosol)
   Genes: IV50_RS06820

3. Dihydroorotase, EC 3.5.2.3
   (S)-dihydroorotate + H2O <=> N-Carbamoyl-L-aspartate + H+  (cytosol)
   Genes: IV50_RS06815

4. CTP Synthase (Glutamine), EC 6.3.4.2
   ATP + L-glutamine + H2O + UTP => ADP + CTP + L-glutamate + 2 H+ + phosphate  (cytosol)
   Genes: IV50_RS06365

5. dihydoorotic acid dehydrogenase (quinone8), EC 1.3.5.2
   (S)-dihydroorotate + Ubiquinone-8 => Orotate + Ubiquinol-8  (cytosol)
   Genes: IV50_RS02075 and unknown gene

6. Orotidine-5-phosphate pyrophosphate phosphoribosyltransferase, EC 2.4.2.10
   Orotate + 5-Phospho-alpha-D-ribose 1-diphosphate => Orotidine 5-phosphate + Diphosphate  (cytosol)
   Genes: IV50_RS06795

7. Orotidine-5-Phosphate Decarboxylase, EC 4.1.1.23
   H+ + Orotidine 5-phosphate => CO2 + UMP  (cytosol)
   Genes: IV50_RS06800

8. dihydroorotic acid (menaquinone-8), EC 1.3.5.2
   (S)-dihydroorotate + Menaquinone 8 => Menaquinol 8 + Orotate  (cytosol)
   Genes: unknown gene and IV50_RS02075

9. Uridine Kinase (ATP:Uridine), EC 2.7.1.213, 2.7.1.48
   ATP + Uridine => ADP + H+ + UMP  (cytosol)
   Genes: IV50_RS00345

10. cytidine kinase (dCTP:Cytidine), EC 2.7.1.48
   Cytidine + dCTP => CMP + dCDP + H+  (cytosol)
   Genes: IV50_RS00345

11. cytidine kinase (dUTP:Cytidine), EC 2.7.1.48
   Cytidine + dUTP => CMP + dUDP + H+  (cytosol)
   Genes: IV50_RS00345

12. cytidine kinase (dATP:Cytidine), EC 2.7.1.48
   Cytidine + dATP => CMP + dADP + H+  (cytosol)
   Genes: IV50_RS00345

13. cytidine kinase (dGTP:Cytidine), EC 2.7.1.48
   Cytidine + dGTP => CMP + dGDP + H+  (cytosol)
   Genes: IV50_RS00345

14. cytidine kinase (dTTP:Cytidine), EC 2.7.1.48
   Cytidine + dTTP => CMP + dTDP + H+  (cytosol)
   Genes: IV50_RS00345

15. uridine kinase (GTP:Uridine), EC 2.7.1.48
   GTP + Uridine => GDP + H+ + UMP  (cytosol)
   Genes: IV50_RS00345

16. uridine kinase (ITP:Uridine), EC 2.7.1.48
   ITP(3-) + Uridine => H+ + IDP(3-) + UMP  (cytosol)
   Genes: IV50_RS00345

17. uridine kinase (UTP:Uridine), EC 2.7.1.48
   Uridine + UTP => H+ + UDP + UMP  (cytosol)
   Genes: IV50_RS00345

18. uridine kinase (dCTP:Uridine), EC 2.7.1.48
   dCTP + Uridine => dCDP + H+ + UMP  (cytosol)
   Genes: IV50_RS00345

19. uridine kinase (dUTP:Uridine), EC 2.7.1.48
   dUTP + Uridine => dUDP + H+ + UMP  (cytosol)
   Genes: IV50_RS00345

20. uridine kinase (dATP:Uridine), EC 2.7.1.48
   dATP + Uridine => dADP + H+ + UMP  (cytosol)
   Genes: IV50_RS00345

21. uridine kinase (dGTP:Uridine), EC 2.7.1.48
   dGTP + Uridine => dGDP + H+ + UMP  (cytosol)
   Genes: IV50_RS00345

22. uridine kinase (dTTP:Uridine), EC 2.7.1.48
   dTTP + Uridine => dTDP + H+ + UMP  (cytosol)
   Genes: IV50_RS00345

23. yUMP synthetase, EC 4.2.1.70
   alpha-D-Ribose 5-phosphate + uracil <=> H2O + Pseudouridine 5-phosphate  (cytosol)
   Genes: (IV50_RS00080 and IV50_RS03770) or unknown genes and IV50_RS02315 and IV50_RS01640 and unknown gene)

Subsystem: Pyrimidine synthesis